L-tryptophan biosynthesis in Gimesia fumaroli

Class: Amino-acid biosynthesis. Proteins placed by automatic annotation (unreviewed entries).

Sub-pathway: L-tryptophan from chorismate
Step 1 of 5: anthranilate synthase (EC 4.1.3.27). Genes: trpE (Enr17x_47620, A0A518IHX7)
  chorismate + L-glutamine = anthranilate + pyruvate + L-glutamate + H(+) [RHEA:21732]
Step 2 of 5: anthranilate phosphoribosyltransferase (EC 2.4.2.18). Genes: trpD (Enr17x_40700, A0A518IFZ7)
  N-(5-phospho-beta-D-ribosyl)anthranilate + diphosphate = 5-phospho-alpha-D-ribose 1-diphosphate + anthranilate [RHEA:11768]
Step 3 of 5: phosphoribosylanthranilate isomerase (EC 5.3.1.24). Genes: trpF (Enr17x_34900, A0A518IEB0)
  N-(5-phospho-beta-D-ribosyl)anthranilate = 1-(2-carboxyphenylamino)-1-deoxy-D-ribulose 5-phosphate [RHEA:21540]
Step 4 of 5: indole-3-glycerol-phosphate synthase (EC 4.1.1.48). Genes: trpC (Enr17x_60040, A0A518ILE7)
  1-(2-carboxyphenylamino)-1-deoxy-D-ribulose 5-phosphate + H(+) = (1S,2R)-1-C-(indol-3-yl)glycerol 3-phosphate + CO2 + H2O [RHEA:23476]
Step 5 of 5: tryptophan synthase (EC 4.2.1.20). Genes: trpA (Enr17x_08050, A0A518I6R2), trpB (Enr17x_08060, A0A518I6R3)
  (1S,2R)-1-C-(indol-3-yl)glycerol 3-phosphate + L-serine = D-glyceraldehyde 3-phosphate + L-tryptophan + H2O [RHEA:10532]
